Glycerolipid metabolism - Allosphingosinicella flava
KEGG pathway sflv00561
Organism: Allosphingosinicella flava (Prokaryotes > Bacteria > Alphaproteobacteria > Allosphingosinicella)
Projected from a reference pathway through KEGG orthologs, so not all of it need apply to this organism.
Class: Metabolism > Lipid metabolism

Reactions:
- 1-Acyl-sn-glycerol 3-phosphate => Phosphatidate. Phosphatidate + CoA <=> 1-Acyl-sn-glycerol 3-phosphate + Acyl-CoA (R02241, EC 2.3.1.51). Catalysed by 1-acyl-sn-glycerol-3-phosphate acyltransferase: IC614_07350, IC614_09495.
- Glycerol => sn-Glycerol 3-phosphate. ATP + Glycerol <=> ADP + sn-Glycerol 3-phosphate (R00847, EC 2.7.1.30). Catalysed by glycerol kinase: glpK (IC614_05515).
- Acyl phosphate + sn-Glycerol 3-phosphate => 1-Acyl-sn-glycerol 3-phosphate. Acyl phosphate + sn-Glycerol 3-phosphate <=> 1-Acyl-sn-glycerol 3-phosphate + Orthophosphate (R12241, EC 2.3.1.275). Catalysed by acyl phosphate:glycerol-3-phosphate acyltransferase: plsY (IC614_02260).
- D-Glyceraldehyde <=> D-Glycerate. D-Glyceraldehyde + NAD+ + H2O <=> D-Glycerate + NADH + H+ (R01752, EC 1.2.1.3). Catalysed by aldehyde dehydrogenase (NAD+): IC614_08030.
- Glycerol <=> D-Glyceraldehyde. Glycerol + NADP+ <=> D-Glyceraldehyde + NADPH + H+ (R01041, EC 1.1.1.2). Catalysed by alcohol dehydrogenase (NADP+): IC614_06015.
- Acyl-[acyl-carrier protein] => Acyl phosphate. Acyl-[acyl-carrier protein] + Orthophosphate <=> Acyl phosphate + Acyl-carrier protein (R12240, EC 2.3.1.274). Catalysed by phosphate acyltransferase: plsX (IC614_08075).
